A KEGG organism pathway
Organism: Francisella uliginis (Prokaryotes > Bacteria > other Gammaproteobacteria > Francisella)
Derived from the reference map by orthology, which does not show that the pathway is active here.

Reactions:
- L-Asparagine => L-Aspartate. L-Asparagine + H2O <=> L-Aspartate + Ammonia (R00485, EC 3.5.1.1). Catalysed by L-asparaginase: F7310_03990; L-asparaginase / beta-aspartyl-peptidase: F7310_06735.
- 3-Cyano-L-alanine => gamma-Glutamyl-beta-cyanoalanine. 3-Cyano-L-alanine + L-Glutamate <=> gamma-Glutamyl-beta-cyanoalanine + H2O (R03970, EC 2.3.2.2). Catalysed by gamma-glutamyltranspeptidase / glutathione hydrolase: F7310_06330.
- 3-Aminopropiononitrile => gamma-Glutamyl-beta-aminopropiononitrile. 3-Aminopropiononitrile + L-Glutamate <=> gamma-Glutamyl-beta-aminopropiononitrile + H2O (R03971, EC 2.3.2.2). Catalysed by gamma-glutamyltranspeptidase / glutathione hydrolase: F7310_06330.
- Dhurrin => (S)-4-Hydroxymandelonitrile. Dhurrin + H2O <=> (S)-4-Hydroxymandelonitrile + beta-D-Glucose (R10035, EC 3.2.1.21). Catalysed by beta-glucosidase: F7310_05320.
- Glycine <=> L-Serine. 5,10-Methylenetetrahydrofolate + Glycine + H2O <=> Tetrahydrofolate + L-Serine (R00945, EC 2.1.2.1). Catalysed by glycine hydroxymethyltransferase: glyA (F7310_03565).
- Prunasin => Mandelonitrile. Prunasin + H2O <=> Mandelonitrile + D-Glucose (R02558, EC 3.2.1.21). Catalysed by beta-glucosidase: F7310_05320.
- Amygdalin => Prunasin. Prunasin + D-Glucose <=> Amygdalin + H2O (R02985, EC 3.2.1.21). Catalysed by beta-glucosidase: F7310_05320.
- Lotaustralin => (2R)-2-Hydroxy-2-methylbutanenitrile. Lotaustralin + H2O <=> (2R)-2-Hydroxy-2-methylbutanenitrile + beta-D-Glucose (R10039, EC 3.2.1.21). Catalysed by beta-glucosidase: F7310_05320.
- Linamarin => Acetone cyanohydrin. Linamarin + H2O <=> Acetone cyanohydrin + beta-D-Glucose (R10040, EC 3.2.1.21). Catalysed by beta-glucosidase: F7310_05320.

The pathway described above: Cyanoamino acid metabolism - Francisella uliginis
KEGG pathway frx00460
Class: Metabolism > Metabolism of other amino acids
